Carbohydrate-active enzymes of one genome, by CAZy family (JGI protein ids).
Glycoside Hydrolases (GH) in 84 proteins; GlycosylTransferases (GT) in 101 proteins; Polysaccharide Lyases (PL) in 2 proteins; Carbohydrate Esterases (CE) in 2 proteins; Auxiliary Activitys (AA) in 12 proteins; Carbohydrate-Binding Modules (CBM) in 20 proteins

GH2
  6081
GH3
  1265
  6069
  2038
  3127
  3584
  3147
  973
  3328
  5463
  6407
GH5
  4719
  2403
  837
  6223
GH5+GH5
  6941
GH5+GH5+GH5
  3360
GH13
  4896
  6432
  5048
GH13+GH133
  1168
GH15
  5450
  5452
GH16
  4532
  2634
  1235
  5483
  6413
GH16+GH16
  1889
GH17
  4207
  3662
  4522
  6659
  5373
GH18
  1784
  980
  1783
  2665
GH18+CBM19
  1809
GH28
  3410
  1909
GH31
  1816
  1761
  1757
  3357
  1400
GH37
  2000
GH38
  6444
GH47
  6625
  1337
GH63
  28
GH65
  1624
GH72
  1568
  812
  2749
GH72+CBM43+GH72+CBM43
  3477
GH76
  2513
  3101
GH76+GH76
  3579
  2265
GH76+GH76+GH76
  677
GH78
  6247
GH81
  821
  1316
  2506
GH85
  5211
GH125
  1039
GH132
  2140
  4118
  717
  776
  1589
  6443
GHnc
  2367
  5276
  703
GT1
  252
  4586
  1979
GT2
  2010
  4450
  3342
  6274
  20
  1944
GT3
  4639
GT4
  4761
  3775
  6267
GT8
  5043
  1558
  1436
  4539
  1557
  6213
  4734
GT15
  3513
  5535
  5657
  699
  225
  1067
  2102
  1285
  5232
  6141
GT15+GT15+GT15
  5709
GT20
  5589
  1695
  1679
GT21
  5936
GT22
  5096
  3783
  1599
  4286
GT24
  2709
GT32
  184
  3562
  4834
  2542
  3943
  5017
  2550
  5514
  1559
  6130
  4826
  37
  2560
  2769
  6131
  183
  2546
  2848
  2541
  663
  3424
GT32+GT32
  2540
  3135
GT33
  6343
GT34
  4158
  1615
  2094
GT35
  5938
GT39
  6619
  6645
  688
  192
  1405
GT48
  590
  5817
  3478
GT50
  2805
GT57
  4206
  4
GT58
  5104
GT59
  6525
GT62
  1018
  3353
  2299
  2079
GT66
  2336
GT71
  1977
  5703
  381
  3909
  693
  6126
  182
  17
  710
  5219
  4651
  1208
GT71+GT71
  3535
GT76
  4346
GT91
  4568
PL1
  1655
  2864
CE4
  3472
CE9
  816
AA1
  1808
  1602
  3378
  452
AA1+AA1
  3379
  3636
AA6
  3035
  6394
  3537
  1143
AA6+AA6
  3036
  4710
CBM1
  4809
  395
  4808
CBM1+CBM1
  4807
CBM1+CBM1+CBM1+CBM1
  5075
CBM1+GH28
  1360
CBM1+GH45
  810
  809
  3442
CBM18+GH16
  3291
CBM18+GH16+CBM18+GH16
  3292
CBM19
  665
CBM21
  194
  3
CBM43
  4296
CBM48
  5900
  2229
CBM48+GH13
  6692

The entry described above is Ambrosiozyma philentoma NRRL Y-7523 (Ambph1).